One subsystem of 2583377.4 (emmamglass/ProbioticsAndWomensHealth), a genome-scale metabolic model of Saccharibacillus brassicae: 17 reactions and 20 genes.
The model file names no subsystems; reactions are grouped by the subsystem or pathway that their identifiers have in BiGG, VMH, KEGG or MetaCyc, so a group may be only a fragment of its pathway.
Gene identifiers with a prefix, such as gsa:FOC50_08435, appear to be sequence matches in KEGG and can belong to other species.

reaction | equation | compartment | EC | gene rule | PMID
Gtp 8,9-Hydrolase | H2O + GTP -> Formamidopyrimidine nucleoside triphosphate + H+ | cytosol | 3.5.4.16 | gsa:FOC50_08435 or saca:FFV09_04680 or saca:FFV09_13975 | -
Formamidopyrimidine Nucleoside Triphosphate Amidohydrolase | H2O + Formamidopyrimidine nucleoside triphosphate <-> Formate + 2,5-Diaminopyrimidine nucleoside triphosphate + H+ | cytosol | 3.5.4.16 | gsa:FOC50_08435 or saca:FFV09_04680 or saca:FFV09_13975 | -
2,5-Diaminopyrimidine Nucleoside Triphosphate Mutase | 2,5-Diaminopyrimidine nucleoside triphosphate <-> 2,5-Diamino-6-(5'-triphosphoryl-3',4'-trihydroxy-2'-oxopentyl)- amino-4-oxopyrimidine | cytosol | 3.5.4.16 | gsa:FOC50_08435 or saca:FFV09_04680 or saca:FFV09_13975 | -
2-Amino-4-Hydroxy-6-(Erythro-1,2,3-Trihydroxypropyl) Dihydropteridine Triphosphate Hydrolase | 2,5-Diamino-6-(5'-triphosphoryl-3',4'-trihydroxy-2'-oxopentyl)- amino-4-oxopyrimidine -> 7,8-Dihydroneopterin 3'-triphosphate + H2O | cytosol | 3.5.4.16 | gsa:FOC50_08435 or saca:FFV09_04680 or saca:FFV09_13975 | -
2-Amino-4-Hydroxy-6-(Erythro-1,2,3-Trihydroxypropyl) Dihydropteridine Triphosphate Phosphohydrolase (Alkaline Optimum) | 3 H2O + 7,8-Dihydroneopterin 3'-triphosphate -> Dihydroneopterin + 3 Phosphate + 2 H+ | cytosol | 3.1.3.1 | llm:llmg_1854 or saca:FFV09_15715 or bme:BMEII0655 | -
Dihydroneopterin Aldolase | Dihydroneopterin <-> 6-hydroxymethyl dihydropterin + Glycolaldehyde | cytosol | 4.1.2.25 | saca:FFV09_10905 | -
2-Amino-4-hydroxy-6-hydroxymethyl-7,8-dihydropteridine:4- | ABEE + 6-hydroxymethyl dihydropterin <-> H2O + Dihydropteroate | cytosol | 2.5.1.15 | saca:FFV09_10900 | -
7,8-dihydrofolate synthetase | ATP + L-Glutamate + Dihydropteroate -> ADP + Phosphate + H+ + Dihydrofolate | cytosol | 6.3.2.12, 6.3.2.17 | saca:FFV09_04025 | -
2-amino-4-hydroxy-6-hydroxymethyldihydropteridine diphosphokinase | ATP + 6-hydroxymethyl dihydropterin <-> AMP + 2 H+ + 2-Amino-4-hydroxy-6-hydroxymethyl-7-8-dihydropteridinediphosphate | cytosol | 2.7.6.3 | saca:FFV09_10910 | -
(2-amino-4-hydroxy-7,8-dihydropteridin-6-yl)methyl-diphosphate:4-aminobenzoate 2-amino-4-hydroxydihydropteridine-6-methenyltransferase | ABEE + 2-Amino-4-hydroxy-6-hydroxymethyl-7-8-dihydropteridinediphosphate -> Dihydropteroate + PPi | cytosol | 2.5.1.15 | saca:FFV09_10900 | -
2-Amino-4-Hydroxy-6-(Erythro-1,2,3-Trihydroxypropyl) Dihydropteridine Triphosphate Lyase | 7,8-Dihydroneopterin 3'-triphosphate <-> Triphosphate + 6-Pyruvoyltetrahydropterin | cytosol | 4.2.3.12 | saca:FFV09_16330 | -
7,8-Dihydroneopterin 3'-Triphosphate Acetaldehyde-Lyase (6-Carboxy-5,6,7,8-Tetrahydropterin And Triphosphate-Forming) | H2O + 7,8-Dihydroneopterin 3'-triphosphate <-> 2-amino-4-oxo-3,4,5,6,7,8-hexahydropteridine-6-carboxylate + H+ + Acetaldehyde + Triphosphate | cytosol | 4.1.2.50 | saca:FFV09_16330 | -
6-Lactoyl-5,6,7,8-tetrahydropterin:NADP+ 2'-oxidoreductase | 6-Lactoyl-5,6,7,8-tetrahydropterin + NADP <-> 6-Pyruvoyltetrahydropterin + NADPH + H+ | cytosol | 1.1.1.153, 1.1.1.220 | hoh:Hoch_4302 | -
7-carboxy-7-carbaguanine:ammonia ligase (ADP-forming) | 2-amino-4-oxo-4,7-dihydro-3H-pyrrolo[2,3-d]pyrimidine-5-carboxylate + ATP + NH3 -> 7-Cyano-7-deazaguanine + H2O + ADP + Phosphate + H+ | cytosol | 6.3.4.20 | saca:FFV09_16335 | -
Aminodeoxychorismate Synthase | L-Glutamine + Chorismate <-> ADC + L-Glutamate | cytosol | 2.6.1.85 | saca:FFV09_10885 or saca:FFV09_10890 | -
Aminodeoxychorismate Lyase | ADC -> Pyruvate + H+ + ABEE | cytosol | 4.1.3.38 | saca:FFV09_10895 | -
Molybdenum Cofactor Biosynthesis Protein 1 | H2O + GTP -> 8-amino-2,12,12-trihydroxy-4,4a,5a,6,9,10,11,11a,12,12a-decahydro-[1,3,2]dioxaphosphinino[4',5':5,6]pyrano[3,2-g]pteridine 2-oxide + PPi + H+ | cytosol | 4.1.99.18 | atx:GCD22_03154 or pur:AOC03_09310 or saca:FFV09_21900 or tha:TAM4_135 | -

Subsystem: Folate biosynthesis